Inositol phosphate metabolism - Glutamicibacter sp. ZJUTW
KEGG pathway glu00562
Organism: Glutamicibacter sp. ZJUTW (Prokaryotes > Bacteria > Actinomycetota > Glutamicibacter)
Derived from the reference map by orthology, which does not show that the pathway is active here.
Class: Metabolism > Carbohydrate metabolism

Reactions:
- 1D-myo-Inositol 3-phosphate => myo-Inositol. 1D-myo-Inositol 3-phosphate + H2O <=> myo-Inositol + Orthophosphate (R01187, EC 3.1.3.25). Catalysed by myo-inositol-1(or 4)-monophosphatase: F0M17_03070, F0M17_04345.
- Inositol 1-phosphate => myo-Inositol. Inositol 1-phosphate + H2O <=> myo-Inositol + Orthophosphate (R01185, EC 3.1.3.25). Catalysed by myo-inositol-1(or 4)-monophosphatase: F0M17_03070, F0M17_04345.
- 3-Oxopropanoate => Acetyl-CoA. 3-Oxopropanoate + CoA + NAD+ <=> Acetyl-CoA + CO2 + NADH + H+ (R00705, EC 1.2.1.18, 1.2.1.27). Catalysed by malonate-semialdehyde dehydrogenase (acetylating) / methylmalonate-semialdehyde dehydrogenase: F0M17_12730.
- 3-Oxopropanoate => Acetyl-CoA. 3-Oxopropanoate + CoA + NADP+ <=> Acetyl-CoA + CO2 + NADPH + H+ (R00706, EC 1.2.1.18). Catalysed by malonate-semialdehyde dehydrogenase (acetylating) / methylmalonate-semialdehyde dehydrogenase: F0M17_12730.
- Glycerone phosphate => D-Glyceraldehyde 3-phosphate. D-Glyceraldehyde 3-phosphate <=> Glycerone phosphate (R01015, EC 5.3.1.1). Catalysed by triosephosphate isomerase (TIM): F0M17_09575.
- myo-Inositol 4-phosphate => myo-Inositol. myo-Inositol 4-phosphate + H2O <=> myo-Inositol + Orthophosphate (R01186, EC 3.1.3.25). Catalysed by myo-inositol-1(or 4)-monophosphatase: F0M17_03070, F0M17_04345.
- D-Glucose 6-phosphate <=> 1D-myo-Inositol 3-phosphate (R07324, EC 5.5.1.4). Catalysed by myo-inositol-1-phosphate synthase: F0M17_16940.

Compounds on the reference map, across all species:
Acetyl-CoA; D-Glucose 6-phosphate; Glycerone phosphate; D-Glyceraldehyde 3-phosphate; myo-Inositol; D-Glucuronate; 3-Oxopropanoate; D-Tagaturonate; 1,2-Diacyl-sn-glycerol; 2,4,6/3,5-Pentahydroxycyclohexanone; Inositol 1-phosphate; 1-Phosphatidyl-D-myo-inositol; Phytic acid; 1D-myo-Inositol 1,4-bisphosphate; 1D-myo-Inositol 1,3,4-trisphosphate; D-myo-Inositol 1,4,5-trisphosphate; 1D-myo-Inositol 1,3,4,5-tetrakisphosphate; 1-Phosphatidyl-1D-myo-inositol 4-phosphate; 1D-myo-Inositol 1,3,4,5,6-pentakisphosphate; myo-Inositol 4-phosphate; D-Bornesitol; L-Bornesitol; 1D-myo-Inositol 3-phosphate; D-myo-Inositol 1,3-bisphosphate; D-myo-Inositol 3,4-bisphosphate; 3D-3,5/4-Trihydroxycyclohexane-1,2-dione; 1D-myo-Inositol 1,3,4,6-tetrakisphosphate; 1D-myo-Inositol 3,4,5,6-tetrakisphosphate; 1-Phosphatidyl-1D-myo-inositol 3-phosphate; D-myo-Inositol 1,2,4,5,6-pentakisphosphate; Inositol 1,2,3,5,6-pentakisphosphate; 1-Phosphatidyl-D-myo-inositol 4,5-bisphosphate; Phosphatidylinositol-3,4,5-trisphosphate; scyllo-Inositol; 2-Deoxy-5-keto-D-gluconic acid; 2-Deoxy-5-keto-D-gluconic acid 6-phosphate; 1-Phosphatidyl-1D-myo-inositol 3,4-bisphosphate; 1D-myo-Inositol 1,4,5,6-tetrakisphosphate; 1-Phosphatidyl-1D-myo-inositol 3,5-bisphosphate; 1-Phosphatidyl-1D-myo-inositol 5-phosphate; 5-Deoxy-D-glucuronate; CDP-1L-myo-inositol; Bis(1L-myo-inositol)-3,1'-phosphate 1-phosphate; 1D-chiro-Inositol; 1-Keto-D-chiro-inositol; 3-Dehydro-scyllo-inosose; 5-Dehydro-L-gluconate

Related pathways:
- Glycolysis / Gluconeogenesis; Citrate cycle (TCA cycle); Pentose and glucuronate interconversions; Glycerophospholipid metabolism
